A KEGG organism pathway
Organism: Halophilic archaeon (Prokaryotes > Archaea > Methanobacteriota > unclassified Halobacteriales)
Projected from a reference pathway through KEGG orthologs, so not all of it need apply to this organism.

## Reaction sequence 1
1. Propanoyl-CoA => (S)-Methylmalonyl-CoA. ATP + Propanoyl-CoA + HCO3- <=> ADP + Orthophosphate + (S)-Methylmalonyl-CoA (R01859, EC 6.4.1.3). Catalysed by acetyl-CoA/propionyl-CoA/long-chain acyl-CoA carboxylase, biotin carboxylase, biotin carboxyl carrier protein: Halar_1727; acetyl-CoA/propionyl-CoA carboxylase carboxyl transferase subunit: Halar_1885; acetyl-CoA/propionyl-CoA carboxylase, PccX subunit: Halar_1886.
2. (S)-Methylmalonyl-CoA <=> (R)-Methylmalonyl-CoA. (R)-Methylmalonyl-CoA <=> (S)-Methylmalonyl-CoA (R02765, EC 5.1.99.1). Catalysed by methylmalonyl-CoA/ethylmalonyl-CoA epimerase: Halar_1372.
3. (R)-Methylmalonyl-CoA <=> Succinyl-CoA (R00833, EC 5.4.99.2). Catalysed by methylmalonyl-CoA mutase, N-terminal domain: Halar_0842, Halar_1374; methylmalonyl-CoA mutase, C-terminal domain: Halar_3651.

## Further reactions
  Oxaloacetate + Propanoyl-CoA <=> 2-Methylcitrate. 2-Methylcitrate + CoA <=> Propanoyl-CoA + Oxaloacetate + H2O (R00931, EC 2.3.3.5). Catalysed by 2-methylcitrate synthase: Halar_3296.
  (Z)-But-2-ene-1,2,3-tricarboxylate <=> (2S,3R)-3-Hydroxybutane-1,2,3-tricarboxylate. (2S,3R)-3-Hydroxybutane-1,2,3-tricarboxylate <=> (Z)-But-2-ene-1,2,3-tricarboxylate + H2O (R04425, EC 4.2.1.99). Catalysed by aconitate hydratase A / 2-methylisocitrate dehydratase: Halar_1908.
  Propanoyl-CoA <=> Propionyladenylate. Propionyladenylate + CoA <=> AMP + Propanoyl-CoA (R00926, EC 6.2.1.1). Catalysed by acetyl-CoA synthetase: Halar_0840, Halar_2632.
  Propionyladenylate <=> Propanoate. ATP + Propanoate <=> Diphosphate + Propionyladenylate (R01354, EC 6.2.1.1). Catalysed by acetyl-CoA synthetase: Halar_0840, Halar_2632.
  Propanoate <=> Propanoyl-CoA. ATP + Propanoate + CoA <=> ADP + Orthophosphate + Propanoyl-CoA (R00920, EC 6.2.1.13). Catalysed by acetate---CoA ligase (ADP-forming): Halar_3441.
  Propanoyl-CoA => 2-Oxobutanoate. 2 Oxidized ferredoxin + 2-Oxobutanoate + CoA <=> 2 Reduced ferredoxin + Propanoyl-CoA + CO2 + 2 H+ (R01199, EC 1.2.7.1). Catalysed by pyruvate ferredoxin oxidoreductase alpha subunit: Halar_3527; pyruvate ferredoxin oxidoreductase beta subunit: Halar_3528.
  Enzyme N6-(dihydrolipoyl)lysine => Enzyme N6-(lipoyl)lysine. Enzyme N6-(dihydrolipoyl)lysine + NAD+ <=> Enzyme N6-(lipoyl)lysine + NADH + H+ (R07618, EC 1.8.1.4). Catalysed by dihydrolipoyl dehydrogenase: Halar_2852.
  beta-Alanine <=> 3-Oxopropanoate. beta-Alanine + 2-Oxoglutarate <=> 3-Oxopropanoate + L-Glutamate (R00908, EC 2.6.1.19). Catalysed by 4-aminobutyrate aminotransferase: Halar_1712, Halar_1733; 4-aminobutyrate aminotransferase / (S)-3-amino-2-methylpropionate transaminase / 5-aminovalerate transaminase: Halar_3322.
  Acetyl-CoA => Malonyl-CoA. ATP + Acetyl-CoA + HCO3- <=> ADP + Orthophosphate + Malonyl-CoA (R00742, EC 6.4.1.2). Catalysed by acetyl-CoA/propionyl-CoA/long-chain acyl-CoA carboxylase, biotin carboxylase, biotin carboxyl carrier protein: Halar_1727; acetyl-CoA/propionyl-CoA carboxylase carboxyl transferase subunit: Halar_1885; acetyl-CoA/propionyl-CoA carboxylase, PccX subunit: Halar_1886.
  Succinate <=> Succinyl-CoA. ATP + Succinate + CoA <=> ADP + Orthophosphate + Succinyl-CoA (R00405, EC 6.2.1.5). Catalysed by succinyl-CoA synthetase alpha subunit: Halar_3401; succinyl-CoA synthetase beta subunit: Halar_3400.

This pathway is Propanoate metabolism - Halophilic archaeon.
KEGG pathway hah00640
Class: Metabolism > Carbohydrate metabolism

## Modules complete in this genome
  Propanoyl-CoA metabolism, propanoyl-CoA => succinyl-CoA (M00741)
